L-arginine biosynthesis in Caldisphaera lagunensis DSM 15908

Class: Amino-acid biosynthesis. Proteins placed by automatic annotation (unreviewed entries).

Sub-pathway: carbamoyl phosphate from bicarbonate
Step 1 of 1: carbamoyl-phosphate synthase (glutamine-hydrolyzing) (EC 6.3.5.5). Genes: carA (Calag_1511, L0ABH5)
  hydrogencarbonate + L-glutamine + 2 ATP + H2O = carbamoyl phosphate + L-glutamate + 2 ADP + phosphate + 2 H(+) [RHEA:18633]
  L-glutamine + H2O = L-glutamate + NH4(+) [RHEA:15889]
Step 1 of 1: carbamoyl-phosphate synthase (glutamine-hydrolyzing) (EC 6.3.5.5); carbamoyl-phosphate synthase (ammonia) (EC 6.3.4.16). Genes: carB (Calag_1512, L0ADK6)
  hydrogencarbonate + L-glutamine + 2 ATP + H2O = carbamoyl phosphate + L-glutamate + 2 ADP + phosphate + 2 H(+) [RHEA:18633]
  hydrogencarbonate + NH4(+) + 2 ATP = carbamoyl phosphate + 2 ADP + phosphate + 2 H(+) [RHEA:18029]
